Organism: Oryza sativa Kitaake
Source: MapMan bin assignment (PLAZA 5.0)

Genes assigned to this bin (1):
- OsKitaake05g054300

MapMan bin: Cellular respiration > oxidative phosphorylation > ATP synthase complex > assembly > chaperone (ATP10)
Identifier: 2.4.6.3.1
Parent bin: Cellular respiration > oxidative phosphorylation > ATP synthase complex > assembly
